Organism: Leuconostoc citreum KM20. Proteins placed by automatic annotation (unreviewed entries).

Sub-pathway: L-threonine from L-aspartate
Step 1 of 5: aspartate kinase (EC 2.7.2.4). Genes: LCK_00721 (B1MYF1)
  L-aspartate + ATP = 4-phospho-L-aspartate + ADP [RHEA:23776]
Step 2 of 5: aspartate-semialdehyde dehydrogenase (EC 1.2.1.11). Genes: asd (LCK_00142, B1MWQ3)
  L-aspartate 4-semialdehyde + phosphate + NADP(+) = 4-phospho-L-aspartate + NADPH + H(+) [RHEA:24284]
Step 3 of 5: homoserine dehydrogenase (EC 1.1.1.3). Genes: hom (LCK_00723, B1MYF3)
  L-homoserine + NADP(+) = L-aspartate 4-semialdehyde + NADPH + H(+) [RHEA:15761]

Pathway: L-threonine biosynthesis (amino-acid biosynthesis) in Leuconostoc citreum KM20.
